Organism: Vanilla planifolia
Source: MapMan bin assignment (PLAZA 5.0)

Genes assigned to this bin (2):
- HPP92_022843
- HPP92_026122

MapMan bin: Protein biosynthesis > ribosome biogenesis > large ribosomal subunit (LSU) > LSU proteome > component RPL35a
Identifier: 17.1.2.1.36
Parent bin: Protein biosynthesis > ribosome biogenesis > large ribosomal subunit (LSU) > LSU proteome
